A KEGG organism pathway
Organism: Acromyrmex echinatior (Panamanian leafcutter ant) (Eukaryotes > Animals > Insects > Hymenoptera)
The steps and any description are KEGG's general ones. This genome's genes are matched to them by orthology.

Interactions and regulation (reference wiring, genes placed by orthology)
- Key: -> activation, -| inhibition, => induced expression, =| repressed expression, --- binding, -+- dissociation, ..> indirect effect, -/- lost interaction, ... state change.
- raptor --- Tor
- Tor --- Lst8
- the complex of raptor + Tor + Lst8 -| the complex of Atg1 + Atg13 + Atg101 (phosphorylation)
- the complex of raptor + Tor + Lst8 -> Tap42
- Tap42 -> mts
- mts -| the complex of Atg1 + Atg13 + Atg101 (dephosphorylation)
- Atg1 -> Atg13
- Atg13 --- Atg101
- Pi3K59F -> 1-Phosphatidyl-D-myo-inositol (phosphorylation)
- Atg10 -> Atg12
- Atg5 --- Atg12
- Atg16 --- the complex of Atg12 + Atg5
- the complex of Atg16 + Atg12 + Atg5 -> Atg8a (indirect effect)
- the complex of Atg16 + Atg12 + Atg5 -> Atg3
- Atg3 -> Atg8a
- Atg4b/Atg4a -> Atg8a
- Atg4b/Atg4a -| the complex of Atg8a + Phosphatidylethanolamine
- Atg7 -> Atg12; Atg8a

Genes
- raptor (105143266): regulatory-associated protein of mTOR [K07204]
- Tor (105152845): LOW QUALITY PROTEIN: serine/threonine-protein kinase mTOR [K07203; EC 2.7.11.1]
- Lst8 (105148033): target of rapamycin complex subunit lst8 [K08266]
- Atg1 (105144246): serine/threonine-protein kinase ULK2 isoform X1 [K08269; EC 2.7.11.1]
- Atg13 (105144107): autophagy-related protein 13 homolog isoform X1 [K08331]
- Atg101 (105143591): autophagy-related protein 101 [K19730]
- Tap42 (105143186): immunoglobulin-binding protein 1 [K17606]
- mts (105143155): LOW QUALITY PROTEIN: serine/threonine-protein phosphatase 2A catalytic subunit alpha isoform [K04382; EC 3.1.3.16]
- Atg9 (105152299): autophagy-related protein 9A [K17907]
- Atg2 (105143884): autophagy-related protein 2 homolog B isoform X1 [K17906]
- Atg18a (105143025): WD repeat domain phosphoinositide-interacting protein 2 isoform X1 [K17908]
- Atg6 (105150752): beclin-1-like protein isoform X1 [K08334]
- Pi3K59F (105150362): LOW QUALITY PROTEIN: phosphatidylinositol 3-kinase catalytic subunit type 3 [K00914; EC 2.7.1.137]
- Vps15 (105147479): phosphoinositide 3-kinase regulatory subunit 4 isoform X1 [K08333; EC 2.7.11.1]
- Atg12 (105152992): autophagy protein 12-like [K08336]
- Atg5 (105153856): autophagy protein 5 [K08339]
- Atg16 (105151906): autophagy-related protein 16-1 isoform X1 [K17890]
- Atg7 (105148287): ubiquitin-like modifier-activating enzyme atg7 isoform X1 [K08337]
- Atg10 (105154559): ubiquitin-like-conjugating enzyme ATG10 [K17888]
- Atg3 (105144023): ubiquitin-like-conjugating enzyme ATG3 [K08343]
- Atg8a (105153010): gamma-aminobutyric acid receptor-associated protein [K08341]
- Atg4b (105144593): LOW QUALITY PROTEIN: cysteine protease ATG4D [K08342; EC 3.4.22.-]
- Atg4a (105154381): cysteine protease ATG4B isoform X1 [K08342; EC 3.4.22.-]

This pathway is Autophagy - other - Acromyrmex echinatior (Panamanian leafcutter ant).
KEGG pathway aec04136
Class: Cellular Processes > Transport and catabolism
